# Mismatch repair - Corynebacterium propinquum
KEGG pathway cprp03430
Organism: Corynebacterium propinquum (Prokaryotes > Bacteria > Actinomycetota > Corynebacterium)
Genes are placed on KEGG's reference pathway by orthology. The organism may not use every step.
Class: Genetic Information Processing > Replication and repair

DNA mismatch repair (MMR) is a highly conserved biological pathway that plays a key role in maintaining genomic stability. MMR corrects DNA mismatches generated during DNA replication, thereby preventing mutations from becoming permanent in dividing cells. MMR also suppresses homologous recombination and was recently shown to play a role in DNA damage signaling. Defects in MMR are associated with genome-wide instability, predisposition to certain types of cancer including HNPCC, resistance to certain chemotherapeutic agents, and abnormalities in meiosis and sterility in mammalian systems. The Escherichia coli MMR pathway has been extensively studied and is well characterized. In E. coli, the mismatch-activated MutS-MutL-ATP complex licenses MutH to incise the nearest unmethylated GATC sequence. UvrD and an exonuclease generate a gap. This gap is filled by pol III and DNA ligase. The GATC sites are then methylated by Dam. Several human MMR proteins have been identified based on their homology to E. coli MMR proteins. These include human homologs of MutS and MutL. Although E. coli MutS and MutL proteins are homodimers, human MutS and MutL homologs are heterodimers. The role of hemimethylated dGATC sites as a signal for strand discrimination is not conserved from E. coli to human. Human MMR is presumed to be nick-directed in vivo, and is thought to discriminate daughter and template strands using a strand-specific nick.

## Genes
- I6I69_08600: ATP-dependent DNA helicase UvrD2 [K03657; EC 5.6.2.4]
- I6I69_09005: UvrD-helicase domain-containing protein [K03657; EC 5.6.2.4]
- I6I69_09655: exodeoxyribonuclease VII large subunit [K03601; EC 3.1.11.6]
- I6I69_09650: exodeoxyribonuclease VII small subunit [K03602; EC 3.1.11.6]
- I6I69_04995: single-stranded DNA-binding protein [K03111]
- I6I69_08080: single-stranded DNA-binding protein [K03111]
- dnaE (I6I69_01510): DNA polymerase III subunit alpha [K02337; EC 2.7.7.7]
- dnaN (I6I69_05665): DNA polymerase III subunit beta [K02338; EC 2.7.7.7]
- I6I69_04460: DNA polymerase III subunit gamma and tau [K02343; EC 2.7.7.7]
- holA (I6I69_08340): DNA polymerase III subunit delta [K02340; EC 2.7.7.7]
- I6I69_04245: DNA polymerase III subunit delta' [K02341; EC 2.7.7.7]
- I6I69_01390: DNA polymerase III subunit epsilon [K02342; EC 2.7.7.7]
- I6I69_04430: DNA polymerase III subunit epsilon [K02342; EC 2.7.7.7]
- I6I69_10150: 3'-5' exonuclease [K02342; EC 2.7.7.7]
- I6I69_10290: 3'-5' exonuclease [K02342; EC 2.7.7.7]
- ligA (I6I69_10155): NAD-dependent DNA ligase LigA [K01972; EC 6.5.1.2]
